# Styrene degradation - Microbacterium sediminis
KEGG pathway msed00643
Organism: Microbacterium sediminis (Prokaryotes > Bacteria > Actinomycetota > Microbacterium)
Projected from a reference pathway through KEGG orthologs, so not all of it need apply to this organism.
Class: Metabolism > Xenobiotics biodegradation and metabolism

## Reactions
- Acrylamide => Acrylic acid. Acrylic acid + Ammonia <=> Acrylamide + H2O (R05551, EC 3.5.1.4). Catalysed by amidase: E3O41_01320, E3O41_03970.
- 2-Phenylacetamide => Phenylacetic acid. 2-Phenylacetamide + H2O <=> Phenylacetic acid + Ammonia (R02540, EC 3.5.1.4). Catalysed by amidase: E3O41_01320, E3O41_03970.
